Pathway: Phosphotransferase system (PTS) - Fusobacterium hwasookii
KEGG pathway fhw02060
Organism: Fusobacterium hwasookii (Prokaryotes > Bacteria > Fusobacteriota > Fusobacterium)
Projected from a reference pathway through KEGG orthologs, so not all of it need apply to this organism.
Class: Environmental Information Processing > Membrane transport

The phosphoenolpyruvate (PEP)-dependent phosphotransferase system (PTS) is a major mechanism used by bacteria for uptake of carbohydrates, particularly hexoses, hexitols, and disaccharides, where the source of energy is from PEP. The PTS consists of two general components, enzyme I (EI) and histidine phosphocarrier protein (HPr), and of membrane-bound sugar specific permeases (enzymes II). Each enzyme II (EII) complex consists of one or two hydrophobic integral membrane domains (domains C and D) and two hydrophilic domains (domains A and B). EII complexes may exist as distinct proteins or as a single multidomain protein. The PTS catalyzes the uptake of carbohydrates and their conversion into their respective phosphoesters during transport. There are four successive phosphoryl transfers in the PTS. Initial autophosphorylation of EI, using PEP as a substrate, is followed by transfer of the phosphoryl group from EI to HPr. EIIA catalyzes the self-phosphoryl transfer from HPr after which the phosphoryl group is transferred to histidine or cysteine residues of EIIB. The sugar is transported through the membrane-bound EIIC and is phosphorylated by the appropriate sugar-specific EIIB.

## Interactions and regulation (reference wiring, genes placed by orthology)
  RN87_03120 [ptsI] activates RN87_03115 [ptsH]/RN87_03195 [ptsH] by phosphorylation.
  RN87_03115 [ptsH]/RN87_03195 [ptsH] activates RN87_06810 [crr], RN87_04095 [nagE], RN87_09485 [scrA] and the complex of RN87_09140 [gfrD] + RN87_09145 [gfrC] + RN87_09150 [gfrB] + RN87_09155 [gfrA] by phosphorylation.
  RN87_06810 [crr] is linked to D-Glucose 6-phosphate (relation type not given).
  RN87_04095 [nagE] is linked to N-Acetyl-D-glucosamine 6-phosphate (relation type not given).
  RN87_06810 [crr] is linked to Maltose 6'-phosphate/D-Glucose 6-phosphate (relation type not given).
  The complex of RN87_09140 [gfrD] + RN87_09145 [gfrC] + RN87_09150 [gfrB] + RN87_09155 [gfrA] is linked to Fructoselysine 6-phosphate/Glucoselysine-6-phosphate (relation type not given).
  RN87_09485 [scrA] is linked to Sucrose 6-phosphate (relation type not given).
  RN87_06810 [crr] is linked to Arbutin 6-phosphate/Salicin 6-phosphate/6-Phospho-beta-D-glucosyl-(1,4)-D-glucose (relation type not given).
  RN87_06810 [crr] is linked to N-Acetylmuramic acid 6-phosphate (relation type not given).
  RN87_06810 [crr] is linked to alpha,alpha'-Trehalose 6-phosphate (relation type not given).
  RN87_03115 [ptsH]/RN87_03195 [ptsH] activates RN87_04580 [fruA] by phosphorylation.
  D-Glucose is linked to RN87_06810 [crr] (relation type not given).
  RN87_04585 [fruK] is linked to beta-D-Fructose 1,6-bisphosphate (relation type not given).
  N-Acetyl-D-glucosamine is linked to RN87_04095 [nagE] (relation type not given).
  Maltose/D-Glucose is linked to RN87_06810 [crr] (relation type not given).
  Fructoselysine/Glucoselysine is linked to the complex of RN87_09140 [gfrD] + RN87_09145 [gfrC] + RN87_09150 [gfrB] + RN87_09155 [gfrA] (relation type not given).
  Sucrose is linked to RN87_09485 [scrA] (relation type not given).
  Arbutin/Salicin/Cellobiose is linked to RN87_06810 [crr] (relation type not given).
  Nitrogen is linked to RN87_03515 [ptsN]/RN87_04250 [ptsN] (relation type not given).
  alpha,alpha-Trehalose is linked to RN87_06810 [crr] (relation type not given).
  N-Acetylmuramate is linked to RN87_06810 [crr] (relation type not given).

## Genes
  RN87_03120: phosphoenolpyruvate-protein phosphotransferase [K08483; EC 2.7.3.9]
  RN87_03115: PTS sugar transporter [K02784]
  RN87_03195: phosphocarrier protein HPr [K02784]
  RN87_06810: PTS sugar transporter subunit IIA [K02777; EC 2.7.1.-]
  RN87_04095: PTS glucose transporter subunit IIBC [K02804; EC 2.7.1.193]
  RN87_09485: PTS sucrose transporter subunit IIABC [K02810; EC 2.7.1.211]
  RN87_09155: PTS mannose transporter subunit IIA [K19506; EC 2.7.1.-]
  RN87_09150: PTS sugar transporter [K19507; EC 2.7.1.-]
  RN87_09145: PTS sugar transporter [K19508]
  RN87_09140: PTS mannose transporter subunit IID [K19509]
  RN87_04580: PTS fructose transporter subunit IIC [K02770; EC 2.7.1.202]
  RN87_04585: 1-phosphofructokinase [K00882; EC 2.7.1.56]
  RN87_03515: nitrogen regulatory IIA protein [K02806; EC 2.7.1.-]
  RN87_04250: PTS sugar transporter subunit IIA [K02806; EC 2.7.1.-]

## Compounds on the reference map, across all species
Pyruvate; D-Glucose; Ascorbate; Phosphoenolpyruvate; Sucrose; D-Glucose 6-phosphate; D-Fructose; D-Galactose; N-Acetyl-D-glucosamine; D-Mannose; Cellobiose; Maltose; Lactose; D-Mannose 6-phosphate; D-Glucosamine; D-Glucosamine 6-phosphate; D-Fructose 1,6-bisphosphate; N-Acetyl-D-glucosamine 6-phosphate; Mannitol; D-Mannitol 1-phosphate; alpha,alpha'-Trehalose 6-phosphate; Nitrogen; D-Sorbitol; alpha,alpha-Trehalose; D-Fructose 1-phosphate; Sorbitol 6-phosphate; D-Galactose 6-phosphate; N-Acetyl-D-galactosamine; Salicin; Sorbose; Chitobiose; Galactitol; D-Glucoside; D-Galactosamine; N-Acetylmuramate; Sorbose 1-phosphate; Maltose 6'-phosphate; 2-Amino-2-deoxy-D-gluconate; 6-Phospho-beta-D-glucosyl-(1,4)-D-glucose; Lactose 6'-phosphate; Arbutin; Arbutin 6-phosphate; Salicin 6-phosphate; Galactitol 1-phosphate; N-Acetyl-D-galactosamine 6-phosphate; D-Galactosamine 6-phosphate; 2-O-(alpha-D-Mannosyl)-D-glycerate; L-Ascorbate 6-phosphate; Fructoselysine; Fructoselysine 6-phosphate; Sucrose 6-phosphate; N-Acetylmuramic acid 6-phosphate; 2-O-(6-Phospho-alpha-mannosyl)-D-glycerate; D-Glucosaminate-6-phosphate; Glucoselysine; Glucoselysine-6-phosphate; N,N'-Diacetylchitobiose 6'-phosphate

## Related pathways
  Fructose and mannose metabolism
